Lipid metabolism > lipid degradation > sphingolipid degradation > sphingosine kinase
Vaccinium macrocarpon, MapMan bin assignment (PLAZA 5.0)

Identifier: 5.7.5.3
Parent bin: Lipid metabolism > lipid degradation > sphingolipid degradation

Genes assigned to this bin (1):
- vmacro03824
